A KEGG organism pathway
Organism: Cinclus cinclus (white-throated dipper) (Eukaryotes > Animals > Birds > Passeriformes)
Derived from the reference map by orthology, which does not show that the pathway is active here.
Only part of this genome's gene assignments is listed here.

## Genes
134057194: 18S ribosomal RNA [K01979]
134057195: 18S ribosomal RNA [K01979]
134057197: 18S ribosomal RNA [K01979]
134057198: 18S ribosomal RNA [K01979]
134057202: 18S ribosomal RNA [K01979]
134057205: 18S ribosomal RNA [K01979]
134057210: 18S ribosomal RNA [K01979]
134057516: 18S ribosomal RNA [K01979]
134057174: 5.8S ribosomal RNA [K01986]
134057186: 5.8S ribosomal RNA [K01986]
134057219: 5.8S ribosomal RNA [K01986]
134057500: 5.8S ribosomal RNA [K01986]
MRPL1 (134044110): large subunit ribosomal protein L1 [K02863]
MRPL10 (134053350): large subunit ribosomal protein L10 [K02864]
RPL10A (134053995): large subunit ribosomal protein L10Ae [K02865]
RPL10 (134055634): large subunit ribosomal protein L10e [K02866]
RPL11 (134053898): large subunit ribosomal protein L11e [K02868]
RPL12 (134051681): large subunit ribosomal protein L12e [K02870]
RPL13A (134056047): large subunit ribosomal protein L13Ae [K02872]
RPL13 (134048125): large subunit ribosomal protein L13e [K02873]
MRPL14 (134042114): large subunit ribosomal protein L14 [K02874]
RPL14 (134046305): large subunit ribosomal protein L14e [K02875]
MRPL15 (134049353): large subunit ribosomal protein L15 [K02876]
RPL15 (134046043): large subunit ribosomal protein L15e [K02877]
MRPL16 (134045380): large subunit ribosomal protein L16 [K02878]
MRPL17 (134056740): large subunit ribosomal protein L17 [K02879]
MRPL18 (134042522): large subunit ribosomal protein L18 [K02881]
RPL18A (134043539): large subunit ribosomal protein L18Ae [K02882]
RPL19 (134053372): large subunit ribosomal protein L19e [K02885]
MRPL20 (134052908): large subunit ribosomal protein L20 [K02887]
MRPL21 (134045095): large subunit ribosomal protein L21 [K02888]
RPL21 (134041207): large subunit ribosomal protein L21e [K02889]
MRPL22 (134049586): large subunit ribosomal protein L22 [K02890]
RPL22L1 (134047687): large subunit ribosomal protein L22e [K02891]
RPL22 (134052839): large subunit ribosomal protein L22e [K02891]
MRPL23 (134045088): large subunit ribosomal protein L23 [K02892]
RPL23A (134052576): large subunit ribosomal protein L23Ae [K02893]
RPL23 (134053377): large subunit ribosomal protein L23e [K02894]
MRPL24 (134055062): large subunit ribosomal protein L24 [K02895]
RSL24D1 (134049053): large subunit ribosomal protein L24e [K02896]
RPL24 (134055752): large subunit ribosomal protein L24e [K02896]
RPL26L1 (134049866): large subunit ribosomal protein L26e [K02898]
MRPL27 (134052024): large subunit ribosomal protein L27 [K02899]
RPL27A (134045084): large subunit ribosomal protein L27Ae [K02900]
RPL27 (134053141): large subunit ribosomal protein L27e [K02901]
MRPL28 (134050488): large subunit ribosomal protein L28 [K02902]
MRPL3 (134046352): large subunit ribosomal protein L3 [K02906]
MRPL30 (134057979): large subunit ribosomal protein L30 [K02907]
RPL30 (134042708): large subunit ribosomal protein L30e [K02908]
RPL31 (134057985): large subunit ribosomal protein L31e [K02910]
MRPL32 (134047090): large subunit ribosomal protein L32 [K02911]
RPL32 (134048721): large subunit ribosomal protein L32e [K02912]
MRPL33 (134042126): large subunit ribosomal protein L33 [K02913]
MRPL34 (134054392): large subunit ribosomal protein L34 [K02914]
RPL34 (134044532): large subunit ribosomal protein L34e [K02915]
MRPL35 (134044744): large subunit ribosomal protein L35 [K02916]
RPL35A (134047601): large subunit ribosomal protein L35Ae [K02917]
RPL35 (134051738): large subunit ribosomal protein L35e [K02918]
MRPL36 (134048462): large subunit ribosomal protein L36 [K02919]
RPL36 (134054557): large subunit ribosomal protein L36e [K02920]
RPL37A (134047210): large subunit ribosomal protein L37Ae [K02921]
RPL37 (134056384): large subunit ribosomal protein L37e [K02922]
RPL38 (134052062): large subunit ribosomal protein L38e [K02923]
RPL39 (134049986): large subunit ribosomal protein L39e [K02924]
RPL3 (134043620): large subunit ribosomal protein L3e [K02925]
RPL3L (134050537): large subunit ribosomal protein L3e [K02925]
UBA52 (134054273): ubiquitin-large subunit ribosomal protein L40e [K02927]
RPL36A (134049934): large subunit ribosomal protein L44e [K02929]
RPL4 (134049357): large subunit ribosomal protein L4e [K02930]
RPL6 (134050822): large subunit ribosomal protein L6e [K02934]
MRPL12 (134051914): large subunit ribosomal protein L7/L12 [K02935]
RPL7A (134051839): large subunit ribosomal protein L7Ae [K02936]
RPL7 (134042359): large subunit ribosomal protein L7e [K02937]
RPL8 (134058098): large subunit ribosomal protein L8e [K02938]
MRPL9 (134055280): large subunit ribosomal protein L9 [K02939]
RPL9 (134044303): large subunit ribosomal protein L9e [K02940]
RPLP0 (134050828): large subunit ribosomal protein LP0 [K02941]
RPLP1 (134050817): large subunit ribosomal protein LP1 [K02942]
RPLP2 (134044959): large subunit ribosomal protein LP2 [K02943]
RPS10 (134054016): small subunit ribosomal protein S10e [K02947]
MRPS11 (134049191): small subunit ribosomal protein S11 [K02948]
RPS11 (134058158): small subunit ribosomal protein S11e [K02949]
MRPS12 (134057494): small subunit ribosomal protein S12 [K02950]
RPS12 (134041831): small subunit ribosomal protein S12e [K02951]
RPS13 (134045273): small subunit ribosomal protein S13e [K02953]
MRPS14 (134046560): small subunit ribosomal protein S14 [K02954]
RPS14 (134049570): small subunit ribosomal protein S14e [K02955]
MRPS15 (134053871): small subunit ribosomal protein S15 [K02956]
RPS15A (134050276): small subunit ribosomal protein S15Ae [K02957]
RPS15 (134054535): small subunit ribosomal protein S15e [K02958]
MRPS16 (134052805): small subunit ribosomal protein S16 [K02959]
RPS16 (134043127): small subunit ribosomal protein S16e [K02960]
MRPS17 (134052548): small subunit ribosomal protein S17 [K02961]
RPS17 (134049094): small subunit ribosomal protein S17e [K02962]
MRPS18A (134042111): small subunit ribosomal protein S18 [K02963]
MRPS18C (134044074): small subunit ribosomal protein S18 [K02963]
RPS18 (134055839): small subunit ribosomal protein S18e [K02964]
RPS19 (134055928): small subunit ribosomal protein S19e [K02966]
MRPS2 (134051766): small subunit ribosomal protein S2 [K02967]
RPS20 (134042029): small subunit ribosomal protein S20e [K02969]
MRPS21 (134055326): small subunit ribosomal protein S21 [K02970]
RPS21 (134051306): small subunit ribosomal protein S21e [K02971]
RPS23 (134056477): small subunit ribosomal protein S23e [K02973]
RPS24 (134046198): small subunit ribosomal protein S24e [K02974]
RPS26 (134054974): small subunit ribosomal protein S26e [K02976]
RPS27A (134042246): ubiquitin-small subunit ribosomal protein S27Ae [K02977]
RPS27L (134049335): small subunit ribosomal protein S27e [K02978]
RPS28 (134054302): small subunit ribosomal protein S28e [K02979]
RPS29 (134045341): small subunit ribosomal protein S29e [K02980]
RPS2 (134050426): small subunit ribosomal protein S2e [K02981]
134055551: small subunit ribosomal protein S30e [K02983]
FAU (134055559): small subunit ribosomal protein S30e [K02983]
RPS3A (134044501): small subunit ribosomal protein S3Ae [K02984]
RPS3 (134055063): small subunit ribosomal protein S3e [K02985]
134049925: small subunit ribosomal protein S4e [K02987]
MRPS5 (134042785): small subunit ribosomal protein S5 [K02988]
MRPS6 (134058145): small subunit ribosomal protein S6 [K02990]
RPS6 (134056978): small subunit ribosomal protein S6e [K02991]
MRPS7 (134052156): small subunit ribosomal protein S7 [K02992]
RPS7 (134042417): small subunit ribosomal protein S7e [K02993]
RPS8 (134046603): small subunit ribosomal protein S8e [K02995]
MRPS9 (134058001): small subunit ribosomal protein S9 [K02996]
RPSA (134054096): small subunit ribosomal protein SAe [K02998]
RACK1 (134057588): guanine nucleotide-binding protein subunit beta-2-like 1 protein [K14753]
MRPL58 (134052069): (RefSeq) large ribosomal subunit protein mL62 [K15033; EC 3.1.1.29]
AURKAIP1 (134052957): aurora kinase A-interacting protein (small subunit ribosomal protein S38) [K16830]
MRPS22 (134047851): small subunit ribosomal protein S22 [K17401]
MRPS23 (134052537): small subunit ribosomal protein S23 [K17402]
MRPS24 (134054785): small subunit ribosomal protein S24 [K17403]
MRPS25 (134048953): small subunit ribosomal protein S25 [K17404]
134044180: small subunit ribosomal protein S26 [K17405]
MRPS27 (134056378): small subunit ribosomal protein S27 [K17406]
DAP3 (134055342): small subunit ribosomal protein S29 [K17408]
MRPS30 (134056257): small subunit ribosomal protein S30 [K17409]
MRPS31 (134057731): small subunit ribosomal protein S31 [K17410]
MRPS33 (134043005): small subunit ribosomal protein S33 [K17411]
MRPS34 (134050521): small subunit ribosomal protein S34 [K17412]
MRPS35 (134042946): small subunit ribosomal protein S35 [K17413]
KGD4 (134056151): small subunit ribosomal protein S36 [K17414]
MRPL37 (134046803): large subunit ribosomal protein L37 [K17418]
MRPL38 (134052031): large subunit ribosomal protein L38 [K17419]
MRPL39 (134055358): large subunit ribosomal protein L39 [K17420]
MRPL41 (134051772): large subunit ribosomal protein L41 [K17422]
MRPL42 (134043283): large subunit ribosomal protein L42 [K17423]
MRPL43 (134046164): large subunit ribosomal protein L43 [K17424]
MRPL44 (134047876): large subunit ribosomal protein L44 [K17425; EC 3.1.26.-]
MRPL46 (134049252): large subunit ribosomal protein L46 [K17427]
MRPL47 (134047814): large subunit ribosomal protein L47 [K17428]
MRPL48 (134055007): large subunit ribosomal protein L48 [K17429]
MRPL49 (134055557): large subunit ribosomal protein L49 [K17430]
134056735: large subunit ribosomal protein L50 [K17431]
MRPL51 (134056473): large subunit ribosomal protein L51 [K17432]
MRPL52 (134055929): large subunit ribosomal protein L52 [K17433]
MRPL55 (134044131): large subunit ribosomal protein L55 [K17436]
PTCD3 (134044743): pentatricopeptide repeat domain-containing protein 3 (small subunit ribosomal protein S39) [K17659]

Name of this pathway: Ribosome - Cinclus cinclus (white-throated dipper)
KEGG pathway ccic03010
Class: Genetic Information Processing > Translation
